Carbohydrate metabolism > starch metabolism > degradation > hydrolysis and phosphorolysis > starch-debranching activities > isoamylase (ISA3)
Triticum dicoccoides, MapMan bin assignment (PLAZA 5.0)

Identifier: 3.2.3.3.2.1
Parent bin: Carbohydrate metabolism > starch metabolism > degradation > hydrolysis and phosphorolysis > starch-debranching activities

Genes assigned to this bin (2):
- TRIDC5AG038900
- TRIDC5BG041060
